# beta-Lactam resistance - Martelella endophytica
KEGG pathway mey01501
Organism: Martelella endophytica (Prokaryotes > Bacteria > Alphaproteobacteria > Martelella)
The steps and any description are KEGG's general ones. This genome's genes are matched to them by orthology.
Class: Human Diseases > Drug resistance: antimicrobial

[Interactions and regulation (reference wiring, genes placed by orthology)]
  Key: -> activation, -| inhibition, => induced expression, =| repressed expression, --- binding, -+- dissociation, ..> indirect effect, -/- lost interaction, ... state change.
  TM49_04600 [penP] -| beta-Lactam antibiotics
  beta-Lactam antibiotics -| TM49_06575 [mrcA]/TM49_13025 [mrcA]; the complex of TM49_03005 [acrB] group (TM49_03005 [acrB], TM49_04785 [acrB], TM49_20165 [acrB], TM49_21850 [acrB]) + TM49_04780 [acrA]/TM49_20170 [acrA] + TM49_03570 [tolC]
  beta-Lactam antibiotics -> oppB group (oppB, oppD, TM49_12550 [oppA], TM49_12560 [oppC], TM49_12570 [oppF]) (indirect effect)
  oppB group -> TM49_02645 [nagZ]/TM49_18100 [nagZ] (indirect effect)

[Genes]
  TM49_02645: glycoside hydrolase family 3 [K01207; EC 3.2.1.52]
  TM49_18100: beta-hexosaminidase [K01207; EC 3.2.1.52]
  TM49_12550: peptide ABC transporter substrate-binding protein [K15580]
  oppB (TM49_12555): oligopeptide transporter permease [K15581]
  TM49_12560: peptide ABC transporter permease [K15582]
  oppD (TM49_12565): oligopeptide transporter ATP-binding component [K15583]
  TM49_12570: peptide ABC transporter ATP-binding protein [K10823]
  TM49_04600: beta-lactamase [K17836; EC 3.5.2.6]
  TM49_04780: membrane protein [K03585]
  TM49_20170: secretion protein HylD [K03585]
  TM49_21845: hemolysin secretion protein
  TM49_03005: multidrug transporter [K18138]
  TM49_04785: multidrug transporter AcrB [K18138]
  TM49_20165: multidrug transporter AcrB [K18138]
  TM49_21850: ABC transporter permease [K18138]
  TM49_03570: hypothetical protein [K12340]
  TM49_06575: penicillin-binding protein [K05366; EC 2.4.99.28, 3.4.16.4]
  TM49_13025: penicillin-binding protein [K05366; EC 2.4.99.28, 3.4.16.4]
